Organism: Promethearchaeum syntrophicum, genome GCF_008000775.1 (Asgardarchaeota); 5 of 7 orthologous groups of one pathway present.

- PncA, Ureidoacrylate amidohydrolase (COG1335; EC 3.5.1.110): DSAG12_RS01895 (WP_147661520.1, 176 aa), DSAG12_RS05025 (WP_147662110.1, 212 aa)
- RidA, Enamine deaminase RidA (COG0251; EC 3.5.99.10): DSAG12_RS04875 (WP_147662081.1, 131 aa), DSAG12_RS18430 (WP_147664767.1, 129 aa)
- NfnB, Malonic semialdehyde reductase (COG0778; EC 1.1.1.298): DSAG12_RS02330 (WP_147661604.1, 175 aa), DSAG12_RS05540 (WP_147662209.1, 186 aa), DSAG12_RS06645 (WP_147662425.1, 262 aa), DSAG12_RS13750 (WP_147663871.1, 245 aa), DSAG12_RS14810 (WP_147664074.1, 294 aa), DSAG12_RS15105 (WP_147664129.1, 286 aa), DSAG12_RS16380 (WP_147664372.1, 166 aa)
- YdfG, 3-hydroxy acid dehydrogenase (COG4221; 1.1.1.298;EC 1.1.1.381): DSAG12_RS04945 (WP_147662095.1, 265 aa)
- RutF, NADH-flavin reductase (COG1853; EC 1.5.1.42): DSAG12_RS06735 (WP_147662442.1, 199 aa), DSAG12_RS12735 (WP_147663674.1, 165 aa)
Not found in this genome: SsuD (COG2141), UraA (COG2233)

Pathway or system: Pyrimidine degradation.
